4-amino-4-deoxy-beta-L-arabinose-lipid A biosynthesis in Kluyvera georgiana ATCC 51603

Class: Lipopolysaccharide metabolism. Proteins placed by automatic annotation (unreviewed entries).

Other members. Genes: arnT (M989_00398, A0A1B7K7B7)
